UDP-glucuronosyltransferase 2B11 (UDP-glucuronosyltransferase 3A1, UGT3A1, UniProt Q1LZI1)

Organism: Bos taurus
EC: 2.4.1.17

Function:
UDP-glucuronosyltransferases catalyze phase II biotransformation reactions in which lipophilic substrates are conjugated with glucuronic acid to increase water solubility and enhance excretion. They are of major importance in the conjugation and subsequent elimination of potentially toxic xenobiotics and endogenous compounds (By similarity).

Reactions catalysed:
Bilirubin + Uridine diphosphate glucuronic acid => Bilirubin diglucuronide + Uridine 5'-diphosphate
Estradiol + Uridine diphosphate glucuronic acid => 17-β-Estradiol-3-glucuronide + Uridine 5'-diphosphate
Uridine diphosphate glucuronic acid => Isovalerylglucuronide + Uridine 5'-diphosphate
SN-38 + Uridine diphosphate glucuronic acid => SN-38 Glucuronide + Uridine 5'-diphosphate